AGORA2 Bacteroides ovatus ERR2230063: genome-scale metabolic model of Bacteroides ovatus ERR2230063 (version 2.01)
AGORA2 reconstructs the metabolism of human-associated microbes: drafts from KBase/ModelSEED refined with the DEMETER pipeline (Heinken et al. 2023, PMID 36658342).

The model has 1563 reactions, 1367 metabolites and 766 genes. Metabolites by compartment: cytosol 945, extracellular space 211, periplasm 211.

Subsystems (reactions, genes):
- Transport, periplasmatic: 356, 0
- Exchange/demand reaction: 220, 112
- Glycerophospholipid metabolism: 112, 27
- Fatty acid synthesis: 110, 16
- Nucleotide interconversion: 54, 31
- Cell wall biosynthesis: 40, 24
- Lipopolysaccharide biosynthesis: 30, 14
- Valine, leucine, and isoleucine metabolism: 27, 13
- Glycolysis/gluconeogenesis: 25, 31
- Folate metabolism: 25, 21
- Ubiquinone and other terpenoid-quinone biosynthesis: 24, 6
- Starch and sucrose metabolism: 24, 30
- Arginine and proline metabolism: 21, 19
- Plant polysaccharide degradation: 21, 6
- Fructose and mannose metabolism: 21, 27
- Aminosugar metabolism: 20, 42
- Glycine, serine, alanine, and threonine metabolism: 20, 25
- Pentose phosphate pathway: 20, 20
- Peptide metabolism: 18, 4
- Citric acid cycle: 16, 17
- Heparan sulfate degradation: 16, 0
- Methionine and cysteine metabolism: 15, 19
- NAD metabolism: 15, 13
- Pyruvate metabolism: 14, 15
- Histidine metabolism: 14, 14
- Phenylalanine metabolism: 14, 11
- Vitamin B6 metabolism: 13, 8
- Pentose and glucuronate interconversions: 12, 13
- Purine synthesis: 12, 13
- Vitamin B2 metabolism: 12, 11
- Pyrimidine synthesis: 12, 19
- Terpenoid backbone biosynthesis: 12, 9
- Reactions with no subsystem: 11, 3
- Vitamin B12 metabolism: 10, 3
- CoA synthesis: 10, 8
- Alanine and aspartate metabolism: 10, 13
- Pyrimidine catabolism: 10, 9
- Tryptophan metabolism: 9, 7
- Drug metabolism: 9, 0
- Purine catabolism: 8, 8
- Lysine metabolism: 7, 4
- Urea cycle: 7, 3
- Thiamine metabolism: 7, 8
- Chondroitin sulfate degradation: 7, 0
- Glutamate metabolism: 7, 11
- Propanoate metabolism: 6, 11
- Galactose metabolism: 6, 57
- Tyrosine metabolism: 6, 8
- Heme synthesis: 5, 1
- Inositol phosphate metabolism: 5, 5
- Nucleotide salvage pathway: 4, 3
- Biotin metabolism: 4, 8
- Glutathione metabolism: 4, 4
- Cholesterol metabolism: 4, 3
- Glyoxylate and dicarboxylate metabolism: 4, 4
- Unassigned: 4, 8
- Fatty acid oxidation: 3, 8
- Butanoate metabolism: 3, 5
- Hyaluronan metabolism: 3, 0
- ROS detoxification: 3, 9
- Aminobenzoate degradation: 2, 3
- Nucleotide sugar metabolism: 2, 6
- tRNA Charging: 2, 1
- Oxidative phosphorylation: 2, 0
- Others: 2, 3
- Sulfur metabolism: 2, 3
- Phosphonate and phosphinate metabolism: 1, 1
- Beta-alanine metabolism: 1, 1
- Transport, extracellular: 1, 0
- Benzoate degradation: 1, 1
- Methane metabolism: 1, 3
- Tetrahydrobiopterin metabolism: 1, 1
- Miscellaneous: 1, 1
- Squalene and cholesterol synthesis: 1, 2
- Aminophosphonate metabolism: 1, 1
- Lipoate metabolism: 1, 1